# Polycomb repressive complex - Cryptococcus gattii
KEGG pathway cgi03083
Organism: Cryptococcus gattii (Eukaryotes > Fungi > Basidiomycetes > Tremellomycetes)
The steps and any description are KEGG's general ones. This genome's genes are matched to them by orthology.
Class: Genetic Information Processing > Chromosome

## Genes
CGB_E2570C: hypothetical protein [K11462]
CGB_G2630C: H3/H4 histone acetyltransferase [K10752]
CGB_F3010W: ubiquitin-conjugating enzyme E2-16 kDa [K06689; EC 2.3.2.23]
CGB_A2500W: hypothetical protein [K11844; EC 3.4.19.12]
CGB_G6080W: hypothetical protein [K10276; EC 1.14.11.27]
CGB_A9450C: ubiquitin-protein ligase [K03094]
CGB_L3600C: ubiquitin carboxyl-terminal hydrolase 5 [K11838; EC 3.4.19.12]
CGB_G6520C: casein kinase II beta chain [K03115]
CGB_E3150C: casein kinase II beta chain [K03115]
CGB_F4510W: transparent testa glabra 1 protein [K11805]
CGB_D4670C: hypothetical protein [K14827]
CGB_D3640C: chromatin binding protein [K14963]
CGB_D1760C: histone deacetylase 3 [K06067; EC 3.5.1.98]
CGB_I4200W: histone deacetylase 1 (hd1) [K06067; EC 3.5.1.98]
CGB_C3150C: histone deacetylase 1-1 (hd1) [K06067; EC 3.5.1.98]
CGB_F2490W: hypothetical protein [K06067; EC 3.5.1.98]
